Type II secretion/Type IV pili in Pacificitalea manganoxidans DY25

Genome GCF_002504165.1 (Alphaproteobacteria); 1 of 27 orthologous groups present.

- PilF, Type IV pilus assembly pilotin PilF, contains TPR repeats (COG3063): CBW24_RS18445 (WP_198405303.1, 702 aa)
Not found in this genome: EpsS (COG6003), FimT (COG4970), GspC (COG3031), GspD (COG1450), GspE (COG2804), GspF (COG1459), GspL (COG4972), GspM (COG3166), GspN (COG6001), GspO (COG1989), GspO (COG2165), GspS (COG6002), ComE (COG4796), PulJ (COG4795), PilO (COG3167), FimV (COG3170), PilA (COG4969), PilE (COG4968), PilJ (COG6004), PilT (COG2805), PilV (COG4967), PilW (COG4966), PilX (COG4726), PilY1 (COG3419), PilX2 (COG6006), PilY2 (COG6005)
